One subsystem of EMBL GEMs Brevibacillus panacihumi W25, a genome-scale metabolic model of Brevibacillus panacihumi W25: 30 reactions and 27 genes.
The model file names no subsystems; reactions are grouped by the subsystem or pathway that their identifiers have in BiGG, VMH, KEGG or MetaCyc, so a group may be only a fragment of its pathway.

- 4-Aminobutanoate [extracellular space] + H+ [extracellular space] <-> 4-Aminobutanoate [cytosol] + H+ [cytosol]. 4 aminobutyrate reversible transport in via proton symport, encoded by WP_023558035.1.
- Acetoacetate [extracellular space] + H+ [extracellular space] <-> Acetoacetate [cytosol] + H+ [cytosol]. Acetoacetate transport via proton symport, encoded by WP_084567975.1.
- Acetaldehyde [extracellular space] <-> Acetaldehyde [cytosol]. Acetaldehyde reversible transport, spontaneous (no gene).
- L-Alanine [extracellular space] + H+ [extracellular space] <-> L-Alanine [cytosol] + H+ [cytosol]. L alanine reversible transport via proton symport, encoded by WP_051410121.1.
- L-Arginine [extracellular space] + H+ [extracellular space] -> L-Arginine [cytosol] + H+ [cytosol]. L arganine reversible transport via proton symport, encoded by WP_023557429.1 or WP_023558963.1.
- Butyrate (n-C4:0) [extracellular space] + H+ [extracellular space] <-> Butyrate (n-C4:0) [cytosol] + H+ [cytosol]. Butyrate transport via proton symport, reversible, encoded by WP_084567975.1.
- Benzoate [extracellular space] <-> Benzoate [cytosol]. Benzoate transport (diffusion), spontaneous (no gene).
- 1,5-Diaminopentane [cytosol] + H+ [extracellular space] + L-Lysine [extracellular space] -> H+ [cytosol] + L-Lysine [cytosol] + 1,5-Diaminopentane [extracellular space]. Lysine/Cadaverine antiporter, no gene assigned.
- CO2 [extracellular space] <-> CO2 [cytosol]. CO2 transporter via diffusion, spontaneous (no gene).
- Gamma-butyrobetaine [cytosol] + L-Carnitine [extracellular space] -> L-Carnitine [cytosol] + Gamma-butyrobetaine [extracellular space]. Carnitine/butyrobetaine antiporter, no gene assigned.
- ATP [cytosol] + H2O [cytosol] + Deoxyribose [extracellular space] -> ADP [cytosol] + H+ [cytosol] + Phosphate [cytosol] + Deoxyribose [cytosol]. Deoxyribose transport via ABC system, encoded by WP_023557966.1 and WP_023557968.1 and WP_023557969.1 and WP_031306018.1.
- Reduced glutathione [extracellular space] -> Reduced glutathione [cytosol]. Glutathione transport, no gene assigned.
- Guanine [extracellular space] + H+ [extracellular space] -> Guanine [cytosol] + H+ [cytosol]. Guanine reversible transport via proton symport, encoded by WP_023555922.1 or WP_023556639.1.
- H2O [extracellular space] <-> H2O [cytosol]. H2O transport via diffusion, spontaneous (no gene).
- Hydrogen sulfide [extracellular space] <-> Hydrogen sulfide [cytosol]. H2St, spontaneous (no gene).
- H+ [extracellular space] + Hypoxanthine [extracellular space] -> H+ [cytosol] + Hypoxanthine [cytosol]. Hypoxanthine reversible transport via proton symport, encoded by WP_023555922.1 or WP_023556639.1.
- H+ [extracellular space] + Potassium [extracellular space] -> H+ [cytosol] + Potassium [cytosol]. Potassium reversible transport  via proton symport, encoded by WP_023554724.1 or WP_023555643.1 or (WP_023555643.1 and WP_023556359.1).
- H+ [extracellular space] + L-Lactate [extracellular space] <-> H+ [cytosol] + L-Lactate [cytosol]. L lactate reversible transport via proton symport, encoded by WP_023555996.1.
- H+ [extracellular space] + L-Lysine [extracellular space] -> H+ [cytosol] + L-Lysine [cytosol]. L lysine reversible transport via proton symport, encoded by WP_023556069.1.
- Sodium [cytosol] + H+ [extracellular space] -> H+ [cytosol] + Sodium [extracellular space]. Sodium proton antiporter  HNA is 11, encoded by WP_023556369.1 or WP_023557347.1.
- Ammonium [extracellular space] <-> Ammonium [cytosol]. Ammonia reversible transport, encoded by WP_023556319.1 (can also be spontaneous).
- Nitric oxide [extracellular space] <-> Nitric oxide [cytosol]. NO transport (diffusion), no gene assigned.
- O2 [extracellular space] <-> O2 [cytosol]. O2 transport  diffusion, spontaneous (no gene).
- H+ [extracellular space] + Phosphate [extracellular space] <-> H+ [cytosol] + Phosphate [cytosol]. Phosphate reversible transport via symport, encoded by WP_023558402.1.
- H+ [extracellular space] + (R)-Pantothenate [extracellular space] <-> H+ [cytosol] + (R)-Pantothenate [cytosol]. Pantothenate reversible transport via proton symport, encoded by WP_023554677.1.
- Sodium [extracellular space] + (R)-Pantothenate [extracellular space] <-> Sodium [cytosol] + (R)-Pantothenate [cytosol]. Pantothenate sodium symporter, encoded by WP_023558049.1.
- H+ [extracellular space] + L-Proline [extracellular space] <-> H+ [cytosol] + L-Proline [cytosol]. L proline reversible transport via proton symport, encoded by WP_023555587.1 or WP_023558023.1 or WP_023558963.1 or WP_084568012.1.
- H+ [extracellular space] + Pyruvate [extracellular space] <-> H+ [cytosol] + Pyruvate [cytosol]. Pyruvate transport in via proton symport, encoded by WP_023555996.1.
- Spermidine [cytosol] + H+ [extracellular space] -> H+ [cytosol] + Spermidine [extracellular space]. Spermidine transport out via proton antiport, encoded by WP_023554224.1.
- H+ [extracellular space] + Succinate [extracellular space] <-> H+ [cytosol] + Succinate [cytosol]. Succinate transport via proton symport, encoded by WP_023555938.1.

Genes: WP_023558035.1, WP_084567975.1, WP_051410121.1, WP_023557429.1, WP_023558963.1, WP_023557966.1, WP_023557968.1, WP_023557969.1, WP_031306018.1, WP_023555922.1, WP_023556639.1, WP_023554724.1, WP_023555643.1, WP_023556359.1, WP_023555996.1, WP_023556069.1, WP_023556369.1, WP_023557347.1, WP_023556319.1, WP_023558402.1, WP_023554677.1, WP_023558049.1, WP_023555587.1, WP_023558023.1, WP_084568012.1, WP_023554224.1, WP_023555938.1

Subsystem: Transport, extracellular